# Sfmbt1
Organism: Rattus norvegicus (translated from human by orthology)
Modification: phosphorylation
Evidence: text mining, prediction, high-throughput screens or automatic expansion of pathway diagrams; not curated as such by hand; the effect may be indirect
Protein name: Scm-like with four MBT domains protein 1

Proteins and sites reported downstream:
Tp53: Ser15 [REACH; PMID 28923379]